Organism: Tarenaya hassleriana
Source: SpiderflowerCyc enzyme list, placed on PMN pathways by enzyme name (computationally predicted pathway/genome database)

Steps:
1. ATP + L-aspartate + L-glutamine + H2O => AMP + diphosphate + L-asparagine + L-glutamate + H+ (EC 6.3.5.4)
   enzyme: L-aspartate:L-glutamine amido-ligase (AMP-forming), encoded by LOC104819300, LOC104798995, LOC104805203, LOC104810706

Genes (4): LOC104819300, LOC104798995, LOC104805203, LOC104810706

The pathway described above is: L-asparagine biosynthesis I

Identifier: ASPARAGINE-BIOSYNTHESIS
Pathway class: L-asparagine Biosynthesis
Part of: superpathway of L-asparagine biosynthesis
Linked pathways: L-aspartate -> L-aspartate biosynthesis
Evidence in the reference record: experimental

Summary (from the reference record of this pathway):
In addition to be a building block for protein synthesis, asparagine, along with glutamate, glutamine, and aspartate are used to transport nitrogen through out the plant, and they represent 70% total free amino acids in Arabidopsis. Nitrogen is first assimilated from the soil into glutamine and glutamate via glutamine synthetase and glutamate synthase, and later into aspartate and asparagine via aspartate aminotransferase and asparagine synthetase. There are six genes in Arabidopsis that encode aspartate aminotransferase, two for the cytosolic isoform (ASP2 and ASP4), two (ASP5 and AtAAT) for the chloroplast, one (ASP1) for mitochondrial, and one (ASP3) for peroxisomal. ASP2 encodes the major cytosolic isoform. It is responsible for synthesizing the bulk of aspartate in the light, which supplies the precursor for asparagine synthesis in the dark[PMID 12068109]. The chloroplast, mitochondrial and peroxisomal isoforms, along with malate dehydrogenase, are predicted to be involved in shuttling reducing powers (NADH) between subcellular compartments via the malate-aspartate shuttle[PMID 16623902]. There are three genes in Arabidopsis encoding asparagine synthetase. ASN1 and ASN2 are the predominantly expressed genes, and they are mainly detected in the shoots. ASN1 is indicated to be involved in asparagine synthesis in the dark, for nitrogen storage and transport. ASN2 is predicted to be involved in asparagine synthesis in the light, for protein biosynthesis, or for ammonia detoxification under ammonia rich conditions[PMID 9881155].
